Tyrosine metabolism in Saccharomonospora xinjiangensis XJ 54
Subsystem of EMBL GEMs Saccharomonospora xinjiangensis XJ 54, a genome-scale metabolic model of Saccharomonospora xinjiangensis XJ 54. It holds 6 reactions and 4 genes.
The model file names no subsystems; reactions are grouped by the subsystem or pathway that their identifiers have in BiGG, VMH, KEGG or MetaCyc, so a group may be only a fragment of its pathway.

reaction | equation | compartment | EC | gene rule | PMID
34HPPOR: 4 Hydroxyphenylpyruvateoxygen oxidoreductase | 3-(4-Hydroxyphenyl)pyruvate + O2 -> CO2 + Homogentisate | cytosol | 1.13.11.27 | WP_006239319.1 | -
HGNTOR: Homogentisateoxygen 1 2 oxidoreductase  decyclizing | O2 + Homogentisate -> H+ + 4 Maleylacetoacetate | cytosol | 1.13.11.5 | WP_006240504.1 | -
MACACI: Maleylacetoacetate isomerase | 4 Maleylacetoacetate -> 4 Fumarylacetoacetate | cytosol | 5.2.1.2 | - | -
FUMAC: Fumarylacetoacetase | H2O + 4 Fumarylacetoacetate -> Acetoacetate + Fumarate + H+ | cytosol | 3.7.1.2 | WP_006240506.1 | -
5CM2HMUDI: 5 carboxymethyl 2 hydroxymuconate delta isomerase | 5-Carboxymethyl-2-hydroxymuconate -> 5-Carboxy-2-oxohept-3-enedioate | cytosol | 5.3.3.10 | - | -
HHDDI: 2-hydroxyhepta-2,4-diene-1,7-dioate isomerase | 2-Hydroxyhepta-2-4-dienedioate <-> 2-Oxohept-3-ene-1,7-dioate | cytosol | - | WP_006237457.1 | -

Genes: WP_006239319.1, WP_006240506.1, WP_006240504.1, WP_006237457.1